# DNA damage response > nonhomologous end-joining (NHEJ) repair > protein ADP-ribosyltransferase (PARP3)

Organism: Oryza brachyantha
Source: MapMan bin assignment (PLAZA 5.0)

Genes assigned to this bin (1):
- OB02G26830

Identifier: 14.4.4
Parent bin: DNA damage response > nonhomologous end-joining (NHEJ) repair
